Adenosylcobalamin biosynthesis in Pseudomonas frederiksbergensis

Class: Cofactor biosynthesis. Proteins placed by automatic annotation (unreviewed entries).

Sub-pathway: cob(II)yrinate a,c-diamide from sirohydrochlorin (anaerobic route)
Step 6 of 10: cobalt-precorrin-5B (C(1))-methyltransferase (EC 2.1.1.195). Genes: cbiD (BLL42_10250, A0A1J0EJ50), cbiD (BK666_24425, A0A423JUV4)
  Co-precorrin-5B + S-adenosyl-L-methionine = Co-precorrin-6A + S-adenosyl-L-homocysteine [RHEA:26285]

Sub-pathway: precorrin-2 from uroporphyrinogen III
Step 1 of 1: uroporphyrinogen-III C-methyltransferase (EC 2.1.1.107); precorrin-2 dehydrogenase (EC 1.3.1.76); sirohydrochlorin ferrochelatase (EC 4.99.1.4). Genes: cysG (BLL42_02645, A0A1J0EFK9), cysG (BK666_06785, A0A423KB58)
  uroporphyrinogen III + 2 S-adenosyl-L-methionine = precorrin-2 + 2 S-adenosyl-L-homocysteine + H(+) [RHEA:32459]
  precorrin-2 + NAD(+) = sirohydrochlorin + NADH + 2 H(+) [RHEA:15613]
  siroheme + 2 H(+) = sirohydrochlorin + Fe(2+) [RHEA:24360]

Sub-pathway: cob(II)yrinate a,c-diamide from precorrin-2 (aerobic route)
Step 1 of 10: precorrin-2 C(20)-methyltransferase (EC 2.1.1.130). Genes: BLL42_10230 (A0A1J0ETI0), BK666_24450 (A0A423JUV3)
  precorrin-2 + S-adenosyl-L-methionine = precorrin-3A + S-adenosyl-L-homocysteine + H(+) [RHEA:16841]
Step 9 of 10: hydrogenobyrinic acid a,c-diamide synthase (glutamine-hydrolyzing) (EC 6.3.5.9). Genes: cobB (BLL42_20880, A0A1J0EQI0), cobB (BK666_15000, A0A423K348)
  hydrogenobyrinate + 2 L-glutamine + 2 ATP + 2 H2O = hydrogenobyrinate a,c-diamide + 2 L-glutamate + 2 ADP + 2 phosphate + 2 H(+) [RHEA:12544]

Sub-pathway: adenosylcobalamin from cob(II)yrinate a,c-diamide
Step 2 of 7: corrinoid adenosyltransferase (EC 2.5.1.17). Genes: BLL42_19800 (A0A1J0EPW1), BK666_04670 (A0A423KEQ6)
  2 cob(II)yrinate a,c diamide + reduced [electron-transfer flavoprotein] + 2 ATP = 2 adenosylcob(III)yrinate a,c-diamide + 2 triphosphate + oxidized [electron-transfer flavoprotein] + 3 H(+) [RHEA:11528]
  2 cob(II)alamin + reduced [electron-transfer flavoprotein] + 2 ATP = 2 adenosylcob(III)alamin + 2 triphosphate + oxidized [electron-transfer flavoprotein] + 3 H(+) [RHEA:28671]
Step 2 of 7: corrinoid adenosyltransferase (EC 2.5.1.17). Genes: BLL42_20875 (A0A1J0EQ52), BK666_14995 (A0A423K357)
  2 cob(II)alamin + reduced [electron-transfer flavoprotein] + 2 ATP = 2 adenosylcob(III)alamin + 2 triphosphate + oxidized [electron-transfer flavoprotein] + 3 H(+) [RHEA:28671]
  2 cob(II)yrinate a,c diamide + reduced [electron-transfer flavoprotein] + 2 ATP = 2 adenosylcob(III)yrinate a,c-diamide + 2 triphosphate + oxidized [electron-transfer flavoprotein] + 3 H(+) [RHEA:11528]
Step 5 of 7: adenosylcobinamide-phosphate guanylyltransferase (EC 2.7.7.62); adenosylcobinamide kinase (EC 2.7.1.156). Genes: BLL42_20905 (A0A1J0EPQ1), BK666_15025 (A0A423K349)
  adenosylcob(III)inamide phosphate + GTP + H(+) = adenosylcob(III)inamide-GDP + diphosphate [RHEA:22712]
  adenosylcob(III)inamide + ATP = adenosylcob(III)inamide phosphate + ADP + H(+) [RHEA:15769]
  adenosylcob(III)inamide + GTP = adenosylcob(III)inamide phosphate + GDP + H(+) [RHEA:15765]
Step 7 of 7: adenosylcobinamide-GDP ribazoletransferase (EC 2.7.8.26). Genes: cobS (BLL42_20920, A0A1J0EQI9)
  alpha-ribazole + adenosylcob(III)inamide-GDP = adenosylcob(III)alamin + GMP + H(+) [RHEA:16049]
  alpha-ribazole 5'-phosphate + adenosylcob(III)inamide-GDP = adenosylcob(III)alamin 5'-phosphate + GMP + H(+) [RHEA:23560]
Step 7 of 7: adenosylcobinamide-GDP ribazoletransferase (EC 2.7.8.26). Genes: cobS (BK666_15040, A0A423K379)
  alpha-ribazole 5'-phosphate + adenosylcob(III)inamide-GDP = adenosylcob(III)alamin 5'-phosphate + GMP + H(+) [RHEA:23560]
  alpha-ribazole + adenosylcob(III)inamide-GDP = adenosylcob(III)alamin + GMP + H(+) [RHEA:16049]

Not placed at a step:
Member: threonine-phosphate decarboxylase (EC 4.1.1.81). Genes: BLL42_20895 (A0A1J0EQ50), BK666_15015 (A0A423K355)
  O-phospho-L-threonine + H(+) = (R)-1-aminopropan-2-yl phosphate + CO2 [RHEA:11492]
Other members. Genes: BLL42_10225 (A0A1J0EIY0), BLL42_10255 (A0A1J0EJ11), BLL42_10235 (A0A1J0EJ64), BLL42_10245 (A0A1J0EJN1), cobD (BLL42_20890, A0A1J0EPW8), cobQ (BLL42_20900, A0A1J0EQH3), BLL42_24320 (A0A1J0ERF2), BK666_24430 (A0A423JUU8), BK666_24445 (A0A423JUX2), BK666_24455 (A0A423JUZ0), BK666_24420 (A0A423JV14), cobQ (BK666_15020, A0A423K345), cobD (BK666_15010, A0A423K353), BK666_10140 (A0A423K8C1)
